L-isoleucine biosynthesis in Deminuibacter soli

Class: Amino-acid biosynthesis. Proteins placed by automatic annotation (unreviewed entries).

Sub-pathway: 2-oxobutanoate from L-threonine
Step 1 of 1: threonine ammonia-lyase (EC 4.3.1.19). Genes: ilvA (DXN05_12475, A0A3E1NI34)
  L-threonine = 2-oxobutanoate + NH4(+) [RHEA:22108]

Sub-pathway: L-isoleucine from 2-oxobutanoate
Step 1 of 4: acetolactate synthase (EC 2.2.1.6). Genes: ilvB (DXN05_12500, A0A3E1NHX6), ilvN (DXN05_12490, A0A3E1NI53)
  2 pyruvate + H(+) = (2S)-2-acetolactate + CO2 [RHEA:25249]
Step 3 of 4: dihydroxy-acid dehydratase (EC 4.2.1.9). Genes: ilvD (DXN05_12505, A0A3E1NHZ1)
  (2R)-2,3-dihydroxy-3-methylbutanoate = 3-methyl-2-oxobutanoate + H2O [RHEA:24809]
  (2R,3R)-2,3-dihydroxy-3-methylpentanoate = (S)-3-methyl-2-oxopentanoate + H2O [RHEA:27694]
Step 4 of 4: branched-chain-amino-acid transaminase (EC 2.6.1.42). Genes: DXN05_21200 (A0A3E1NDU3)
  L-isoleucine + 2-oxoglutarate = (S)-3-methyl-2-oxopentanoate + L-glutamate [RHEA:24801]
  L-valine + 2-oxoglutarate = 3-methyl-2-oxobutanoate + L-glutamate [RHEA:24813]
  L-leucine + 2-oxoglutarate = 4-methyl-2-oxopentanoate + L-glutamate [RHEA:18321]

Not placed at a step:
Other members. Genes: ilvC (DXN05_12485, A0A3E1NHU7)
